# Protein homeostasis > ubiquitin-proteasome system > ubiquitin-fold protein deconjugation > ubiquitin deconjugation > UBP deubiquitinase activities > deubiquitinase (UBP6-7)

Organism: Salvia bowleyana
Source: MapMan bin assignment (PLAZA 5.0)

Genes assigned to this bin (1):
- SalBow6G0444

Identifier: 19.2.3.1.1.4
Parent bin: Protein homeostasis > ubiquitin-proteasome system > ubiquitin-fold protein deconjugation > ubiquitin deconjugation > UBP deubiquitinase activities
